A KEGG organism pathway
Organism: Sporosarcina trichiuri (Prokaryotes > Bacteria > Bacilli > Sporosarcina)
Derived from the reference map by orthology, which does not show that the pathway is active here.
Only part of this genome's gene assignments is listed here.

[Genes]
pfkA (QWT68_03065): 6-phosphofructokinase 1 [K00850; EC 2.7.1.11]
pnp (QWT68_06825): polyribonucleotide nucleotidyltransferase [K00962; EC 2.7.7.8]
eno (QWT68_01675): enolase 1/2/3 [K01689; EC 4.2.1.11]
rho (QWT68_10570): transcription termination factor Rho [K03628]
recQ (QWT68_03270): DNA helicase RecQ [K03654; EC 5.6.2.4]
hfq (QWT68_06670): (GenBank) RNA chaperone Hfq [K03666]
dnaK (QWT68_05885): molecular chaperone DnaK [K04043]
groL (QWT68_14335): chaperonin GroEL [K04077; EC 5.6.1.7]
QWT68_14135: DEAD/DEAH box helicase [K05592; EC 5.6.2.7]
rnr (QWT68_01690): ribonuclease R [K12573; EC 3.1.13.1]
rny (QWT68_06715): ribonucrease Y [K18682; EC 3.1.-.-]

Name of this pathway: RNA degradation - Sporosarcina trichiuri
KEGG pathway strb03018
Class: Genetic Information Processing > Folding, sorting and degradation
